EIF5A hypusination in Eudyptes sclateri

Class: Protein modification. Proteins placed by automatic annotation (unreviewed entries).

Member: deoxyhypusine monooxygenase (EC 1.14.99.29). Genes: DOHH (FQV14_0001543, A0A8J4JDH4)
  [eIF5A protein]-deoxyhypusine + AH2 + O2 = [eIF5A protein]-hypusine + A + H2O [RHEA:14101]
